Phosphatidylethanolamine biosynthesis in Amycolatopsis methanolica 239

Class: Phospholipid metabolism. Proteins placed by automatic annotation (unreviewed entries).

Sub-pathway: phosphatidylethanolamine from CDP-diacylglycerol
Step 2 of 2: phosphatidylserine decarboxylase (EC 4.1.1.65). Genes: psd (AMETH_6428, A0A076N6Q2)
  a 1,2-diacyl-sn-glycero-3-phospho-L-serine + H(+) = a 1,2-diacyl-sn-glycero-3-phosphoethanolamine + CO2 [RHEA:20828]
